Malonyl-CoA biosynthesis in Acidithiobacillus caldus SM-1

Class: Lipid metabolism. Proteins placed by automatic annotation (unreviewed entries).

Sub-pathway: malonyl-CoA from acetyl-CoA
Step 1 of 1: biotin carboxylase (EC 6.3.4.14). Genes: Atc_2872 (F9ZU18)
  N(6)-biotinyl-L-lysyl-[protein] + hydrogencarbonate + ATP = N(6)-carboxybiotinyl-L-lysyl-[protein] + ADP + phosphate + H(+) [RHEA:13501]
Step 1 of 1: acetyl-CoA carboxytransferase (EC 2.1.3.15). Genes: accA (Atc_0859, F9ZM26), accD (Atc_2170, F9ZS09)
  N(6)-carboxybiotinyl-L-lysyl-[protein] + acetyl-CoA = N(6)-biotinyl-L-lysyl-[protein] + malonyl-CoA [RHEA:54728]
